A6J9D2
Organism: Rattus norvegicus (translated from human by orthology)
Identifier: A6J9D2

Regulation collected from pathway and interaction resources:
Nfe2l2 (Nuclear factor erythroid 2-related factor 2) induces transcription of A6J9D2 [NTNU.Curated; PMID 12745069]
Binding partners, no direction known: A6J9D2 [HINT, Lit-BM-17; PMID 11430802, 24675079]; Abl1 [DOMINO, SPIKE; PMID 17474147]; Crk [DOMINO, SPIKE; PMID 17474147]; Fyn [DOMINO, SPIKE; PMID 17474147]; Nck1 [DOMINO, SPIKE; PMID 17474147]